Organism: Cucumis melo
Source: PlantRegMap (part 3 of 5)
Method: promoter scan with the factor's binding motif, no further support

Genes with the motif in their promoter, continued:
MELO3C024440, MELO3C020427, MELO3C003096, MELO3C020292, MELO3C009187, MELO3C005059, MELO3C014518, MELO3C023888, MELO3C007503, MELO3C004194, MELO3C004756, MELO3C025925, MELO3C012040, MELO3C008878, MELO3C001248, MELO3C014676, MELO3C018199, MELO3C027104, MELO3C002099, MELO3C005245, MELO3C001990, MELO3C000821, MELO3C014704, MELO3C020068, MELO3C027051,
MELO3C012438, MELO3C025143, MELO3C012842, MELO3C019932, MELO3C000485, MELO3C006814, MELO3C001116, MELO3C020702, MELO3C012761, MELO3C016935, MELO3C013050, MELO3C002677, MELO3C027171, MELO3C024826, MELO3C014142, MELO3C021054, MELO3C024062, MELO3C014573, MELO3C022339, MELO3C017440, MELO3C021101, MELO3C024451, MELO3C010765, MELO3C007938, MELO3C026183,
MELO3C017645, MELO3C022370, MELO3C022471, MELO3C020635, MELO3C002348, MELO3C022873, MELO3C014171, MELO3C026246, MELO3C001933, MELO3C010245, MELO3C003733, MELO3C024471, MELO3C024815, MELO3C024441, MELO3C015615, MELO3C014133, MELO3C026410, MELO3C006660, MELO3C018745, MELO3C021586, MELO3C009486, MELO3C011151, MELO3C008690, MELO3C006922, MELO3C000234,
MELO3C009681, MELO3C003493, MELO3C011653, MELO3C017201, MELO3C023064, MELO3C010444, MELO3C002378, MELO3C007036, MELO3C002947, MELO3C016068, MELO3C000046, MELO3C018556, MELO3C002910, MELO3C013307, MELO3C014891, MELO3C005370, MELO3C016774, MELO3C020614, MELO3C007523, MELO3C024684, MELO3C008568, MELO3C003127, MELO3C007407, MELO3C012715, MELO3C022998,
MELO3C000670, MELO3C007537, MELO3C017798, MELO3C024176, MELO3C021681, MELO3C017883, MELO3C025113, MELO3C025922, MELO3C023397, MELO3C013277, MELO3C004320, MELO3C006229, MELO3C018724, MELO3C024949, MELO3C026293, MELO3C009804, MELO3C011476, MELO3C022436, MELO3C016598, MELO3C023881, MELO3C016821, MELO3C018122, MELO3C012394, MELO3C001087, MELO3C018104,
MELO3C023595, MELO3C024580, MELO3C020628, MELO3C009434, MELO3C012852, MELO3C000029, MELO3C004984, MELO3C025825, MELO3C003002, MELO3C012005, MELO3C010176, MELO3C012823, MELO3C001956, MELO3C006395, MELO3C020725, MELO3C019641, MELO3C026094, MELO3C011004, MELO3C021130, MELO3C008143, MELO3C022227, MELO3C005517, MELO3C002755, MELO3C014391, MELO3C027098,
MELO3C026788, MELO3C019206, MELO3C024620, MELO3C005946, MELO3C007902, MELO3C026052, MELO3C002561, MELO3C018638, MELO3C021321, MELO3C026036, MELO3C022574, MELO3C013649, MELO3C008749, MELO3C003646, MELO3C017778, MELO3C003319, MELO3C010166, MELO3C025975, MELO3C022521, MELO3C019603, MELO3C010908, MELO3C020813, MELO3C011369, MELO3C017923, MELO3C007614,
MELO3C014872, MELO3C019846, MELO3C002106, MELO3C016158, MELO3C003255, MELO3C004546, MELO3C016101, MELO3C000892, MELO3C022491, MELO3C008736, MELO3C013594, MELO3C006523, MELO3C017202, MELO3C021582, MELO3C007871, MELO3C003428, MELO3C019186, MELO3C022261, MELO3C006217, MELO3C004004, MELO3C022129, MELO3C021707, MELO3C014017, MELO3C011281, MELO3C016581,
MELO3C003829, MELO3C002770, MELO3C011879, MELO3C021438, MELO3C008354, MELO3C014114, MELO3C014725, MELO3C013429, MELO3C007058, MELO3C004972, MELO3C025203, MELO3C011990, MELO3C005489, MELO3C009557, MELO3C004035, MELO3C003695, MELO3C023522, MELO3C018777, MELO3C020672, MELO3C024796, MELO3C012263, MELO3C014677, MELO3C013853, MELO3C023306, MELO3C015444,
MELO3C010789, MELO3C011030, MELO3C009243, MELO3C016219, MELO3C009627, MELO3C010739, MELO3C022368, MELO3C007215, MELO3C015643, MELO3C012624, MELO3C009308, MELO3C004649, MELO3C024611, MELO3C015743, MELO3C011520, MELO3C010906, MELO3C010614, MELO3C005639, MELO3C016901, MELO3C026688, MELO3C004530, MELO3C021380, MELO3C009522, MELO3C019731, MELO3C009663,
MELO3C006357, MELO3C024239, MELO3C017557, MELO3C006128, MELO3C015468, MELO3C026492, MELO3C015586, MELO3C004502, MELO3C009255, MELO3C026806, MELO3C011013, MELO3C006817, MELO3C021356, MELO3C006354, MELO3C012391, MELO3C024381, MELO3C020528, MELO3C004806, MELO3C007691, MELO3C012779, MELO3C007328, MELO3C011245, MELO3C008158, MELO3C006262, MELO3C021079,
MELO3C019039, MELO3C025585, MELO3C019076, MELO3C007199, MELO3C009620, MELO3C013318, MELO3C002285, MELO3C017611, MELO3C011306, MELO3C014164, MELO3C024391, MELO3C003322, MELO3C021491, MELO3C006315, MELO3C016399, MELO3C025309, MELO3C005079, MELO3C025598, MELO3C016715, MELO3C002568, MELO3C017841, MELO3C022483, MELO3C019148, MELO3C000752, MELO3C022751,
MELO3C017297, MELO3C000032, MELO3C007884, MELO3C012875, MELO3C011286, MELO3C020961, MELO3C007849, MELO3C002490, MELO3C003594, MELO3C009672, MELO3C027191, MELO3C005493, MELO3C024904, MELO3C007318, MELO3C019994, MELO3C015729, MELO3C026794, MELO3C017627, MELO3C025274, MELO3C019890, MELO3C016714, MELO3C014691, MELO3C024083, MELO3C005300, MELO3C015910,
MELO3C007158, MELO3C023222, MELO3C017862, MELO3C018332, MELO3C005636, MELO3C005649, MELO3C018723, MELO3C011359, MELO3C016051, MELO3C019666, MELO3C012241, MELO3C014597, MELO3C011072, MELO3C022254, MELO3C002222, MELO3C008897, MELO3C016871, MELO3C003933, MELO3C025902, MELO3C006426, MELO3C025781, MELO3C001557, MELO3C004023, MELO3C015882, MELO3C003950,
MELO3C009307, MELO3C024378, MELO3C011133, MELO3C014242, MELO3C009959, MELO3C014431, MELO3C014746, MELO3C007004, MELO3C003474, MELO3C006941, MELO3C025601, MELO3C004358, MELO3C016059, MELO3C005557, MELO3C025355, MELO3C007579, MELO3C010866, MELO3C010676, MELO3C011350, MELO3C006677, MELO3C026152, MELO3C008869, MELO3C000916, MELO3C011110, MELO3C015149,
MELO3C002224, MELO3C019989, MELO3C018867, MELO3C008540, MELO3C021230, MELO3C022135, MELO3C017235, MELO3C010174, MELO3C001772, MELO3C008615, MELO3C023465, MELO3C019254, MELO3C011217, MELO3C006076, MELO3C018339, MELO3C020840, MELO3C009236, MELO3C003649, MELO3C006667, MELO3C007497, MELO3C020605, MELO3C004600, MELO3C017850, MELO3C022488, MELO3C011891,
MELO3C017422, MELO3C011093, MELO3C005355, MELO3C008249, MELO3C009768, MELO3C019174, MELO3C001641, MELO3C021855, MELO3C013489, MELO3C019920, MELO3C016126, MELO3C009755, MELO3C003113, MELO3C015638, MELO3C016507, MELO3C003716, MELO3C003827, MELO3C008028, MELO3C019070, MELO3C009422, MELO3C027297, MELO3C027136, MELO3C011391, MELO3C011068, MELO3C011761,
MELO3C022679, MELO3C000999, MELO3C018774, MELO3C023411, MELO3C015739, MELO3C004990, MELO3C014604, MELO3C016111, MELO3C012841, MELO3C017845, MELO3C003774, MELO3C007244, MELO3C018522, MELO3C004081, MELO3C008981, MELO3C004738, MELO3C018897, MELO3C015336, MELO3C013752, MELO3C007780, MELO3C004735, MELO3C013667, MELO3C025972, MELO3C020008, MELO3C026175,
MELO3C003514, MELO3C007371, MELO3C017584, MELO3C016779, MELO3C006238, MELO3C008810, MELO3C025776, MELO3C026137, MELO3C011573, MELO3C011987, MELO3C005575, MELO3C005379, MELO3C003336, MELO3C009286, MELO3C021519, MELO3C015194, MELO3C022221, MELO3C021439, MELO3C004255, MELO3C006634, MELO3C022233, MELO3C024337, MELO3C010849, MELO3C008995, MELO3C010719,
MELO3C014838, MELO3C020168, MELO3C006030, MELO3C007672, MELO3C001572, MELO3C016809, MELO3C017623, MELO3C014269, MELO3C007726, MELO3C013486, MELO3C019898, MELO3C027380, MELO3C004033, MELO3C026201, MELO3C005226, MELO3C008407, MELO3C018023, MELO3C012019, MELO3C026912, MELO3C020507, MELO3C009405, MELO3C011722, MELO3C003764, MELO3C011948, MELO3C019263,
MELO3C017807, MELO3C015911, MELO3C006371, MELO3C013864, MELO3C009893, MELO3C008757, MELO3C007999, MELO3C015116, MELO3C017881, MELO3C023778, MELO3C008663, MELO3C000061, MELO3C006102, MELO3C017855, MELO3C012928, MELO3C012107, MELO3C013766, MELO3C026187, MELO3C006851, MELO3C015095, MELO3C010648, MELO3C007942, MELO3C016746, MELO3C008329, MELO3C024508,
MELO3C024572, MELO3C022443, MELO3C020344, MELO3C021226, MELO3C022520, MELO3C017380, MELO3C005323, MELO3C002668, MELO3C003583, MELO3C013487, MELO3C004178, MELO3C004270, MELO3C006856, MELO3C007326, MELO3C004176, MELO3C023098, MELO3C018935, MELO3C012129, MELO3C012049, MELO3C007643, MELO3C014728, MELO3C025334, MELO3C005888, MELO3C002875, MELO3C000248,
MELO3C021319, MELO3C012799, MELO3C024120, MELO3C004892, MELO3C013023, MELO3C000042, MELO3C017471, MELO3C012035, MELO3C003314, MELO3C008298, MELO3C008192, MELO3C011408, MELO3C002003, MELO3C018695, MELO3C002274, MELO3C008418, MELO3C015172, MELO3C013260, MELO3C004880, MELO3C019736, MELO3C020969, MELO3C015942, MELO3C023059, MELO3C024900, MELO3C024211,
MELO3C022165, MELO3C005881, MELO3C011019, MELO3C020448, MELO3C008056, MELO3C021239, MELO3C021354, MELO3C018765, MELO3C017318, MELO3C024926, MELO3C026271, MELO3C025337, MELO3C006945, MELO3C015530, MELO3C023635, MELO3C007395, MELO3C014855, MELO3C015419, MELO3C015104, MELO3C023668, MELO3C018834, MELO3C007881, MELO3C023685, MELO3C010073, MELO3C022193,
MELO3C021251, MELO3C022111, MELO3C018558, MELO3C022026, MELO3C021262, MELO3C008022, MELO3C023884, MELO3C000490, MELO3C014437, MELO3C021457, MELO3C018954, MELO3C010096, MELO3C012755, MELO3C012615, MELO3C022179, MELO3C026974, MELO3C017003, MELO3C023370, MELO3C003513, MELO3C020562, MELO3C010312, MELO3C014541, MELO3C012987, MELO3C027037, MELO3C015804,
MELO3C011237, MELO3C018911, MELO3C012266, MELO3C012229, MELO3C017500, MELO3C008116, MELO3C000391, MELO3C009111, MELO3C005713, MELO3C013739, MELO3C011877, MELO3C010683, MELO3C008672, MELO3C007023, MELO3C017459, MELO3C010569, MELO3C020590, MELO3C021803, MELO3C013330, MELO3C012162, MELO3C018523, MELO3C010273, MELO3C004397, MELO3C025596, MELO3C015655,
MELO3C005445, MELO3C002565, MELO3C005123, MELO3C012937, MELO3C008012, MELO3C015801, MELO3C000284, MELO3C007271, MELO3C020918, MELO3C018320, MELO3C011541, MELO3C011417, MELO3C021385, MELO3C007646, MELO3C009692, MELO3C010067, MELO3C005816, MELO3C004618, MELO3C017022, MELO3C008061, MELO3C019386, MELO3C003084, MELO3C022158, MELO3C015329, MELO3C020919,
MELO3C003353, MELO3C011423, MELO3C021767, MELO3C012351, MELO3C013997, MELO3C016616, MELO3C005094, MELO3C022347, MELO3C022737, MELO3C014372, MELO3C018390, MELO3C016411, MELO3C018691, MELO3C025409, MELO3C019125, MELO3C013033, MELO3C015316, MELO3C018992, MELO3C006396, MELO3C013403, MELO3C003009, MELO3C014522, MELO3C005085, MELO3C023144, MELO3C012831,
MELO3C003110, MELO3C022891, MELO3C017254, MELO3C019050, MELO3C020954, MELO3C009822, MELO3C026680, MELO3C002569, MELO3C001224, MELO3C019331, MELO3C014753, MELO3C017495, MELO3C014263, MELO3C018654, MELO3C016796, MELO3C020582, MELO3C012551, MELO3C013806, MELO3C012499, MELO3C007265, MELO3C017676, MELO3C025789, MELO3C010621, MELO3C026437, MELO3C002377,
MELO3C007181, MELO3C020105, MELO3C016591, MELO3C022688, MELO3C008306, MELO3C002266, MELO3C000094, MELO3C021621, MELO3C006998, MELO3C018731, MELO3C001050, MELO3C026966, MELO3C004602, MELO3C015497, MELO3C009354, MELO3C026347, MELO3C012527, MELO3C009514, MELO3C015669, MELO3C014360, MELO3C012887, MELO3C024766, MELO3C012060, MELO3C011263, MELO3C026501,
MELO3C021361, MELO3C017849, MELO3C005583, MELO3C014911, MELO3C022369, MELO3C022383, MELO3C021907, MELO3C021450, MELO3C021392, MELO3C003562, MELO3C021183, MELO3C023347, MELO3C026014, MELO3C007670, MELO3C011426, MELO3C013989, MELO3C013199, MELO3C024362, MELO3C001111, MELO3C001391, MELO3C017640, MELO3C010006, MELO3C015112, MELO3C003699, MELO3C011364,
MELO3C006883, MELO3C017014, MELO3C002045, MELO3C017851, MELO3C003529, MELO3C022236, MELO3C011303, MELO3C011213, MELO3C001987, MELO3C017671, MELO3C021381, MELO3C009164, MELO3C008872, MELO3C019476, MELO3C025982, MELO3C013236, MELO3C005212, MELO3C006910, MELO3C007624, MELO3C026131, MELO3C010632, MELO3C023138, MELO3C010290, MELO3C002220, MELO3C022164,
MELO3C010778, MELO3C001058, MELO3C009108, MELO3C016106, MELO3C013153, MELO3C003071, MELO3C007894, MELO3C011299, MELO3C009548, MELO3C011294, MELO3C007566, MELO3C006090, MELO3C005088, MELO3C015608, MELO3C014591, MELO3C022433, MELO3C013905, MELO3C016176, MELO3C018819, MELO3C021922, MELO3C017741, MELO3C006650, MELO3C005529, MELO3C006668, MELO3C019955,
MELO3C018457, MELO3C024323, MELO3C013194, MELO3C006573, MELO3C006560, MELO3C003148, MELO3C017797, MELO3C003174, MELO3C005316, MELO3C019802, MELO3C020852, MELO3C022250, MELO3C007379, MELO3C007637, MELO3C019809, MELO3C024008, MELO3C015457, MELO3C010563, MELO3C000872, MELO3C017929, MELO3C018157, MELO3C013431, MELO3C005182, MELO3C026773, MELO3C009520,
MELO3C014241, MELO3C016060, MELO3C010276, MELO3C021174, MELO3C006790, MELO3C009524, MELO3C002659, MELO3C015601, MELO3C005766, MELO3C012886, MELO3C021350, MELO3C002479, MELO3C004639, MELO3C026882, MELO3C007791, MELO3C005896, MELO3C016272, MELO3C016153, MELO3C017453, MELO3C025698, MELO3C003845, MELO3C021280, MELO3C019285, MELO3C020137, MELO3C005993,
MELO3C006307, MELO3C011729, MELO3C012165, MELO3C016366, MELO3C012113, MELO3C017144, MELO3C021693, MELO3C014596, MELO3C016520, MELO3C006495, MELO3C013699, MELO3C022379, MELO3C025324, MELO3C022624, MELO3C022469, MELO3C013947, MELO3C008423, MELO3C004141, MELO3C010241, MELO3C015899, MELO3C000616, MELO3C007498, MELO3C005618, MELO3C014432, MELO3C011293,
MELO3C009057, MELO3C024476, MELO3C007877, MELO3C002560, MELO3C027346, MELO3C021078, MELO3C009678, MELO3C024911, MELO3C012475, MELO3C010480, MELO3C024253, MELO3C015349, MELO3C007077, MELO3C001350, MELO3C015239, MELO3C006691, MELO3C021100, MELO3C011112, MELO3C021102, MELO3C013088, MELO3C004980, MELO3C014945, MELO3C005803, MELO3C010905, MELO3C022429,
MELO3C024893, MELO3C005590, MELO3C005972, MELO3C023558, MELO3C027015, MELO3C019965, MELO3C003412, MELO3C021490, MELO3C022036, MELO3C020349, MELO3C010301, MELO3C019462, MELO3C016869, MELO3C007785, MELO3C012042, MELO3C006520, MELO3C018657, MELO3C014825, MELO3C000004, MELO3C007274, MELO3C018127, MELO3C005627, MELO3C007358, MELO3C006220, MELO3C014621,
MELO3C011678, MELO3C018356, MELO3C019980, MELO3C022876, MELO3C002368, MELO3C020380, MELO3C022361, MELO3C017483, MELO3C016028, MELO3C010751, MELO3C020857, MELO3C018135, MELO3C008391, MELO3C017350, MELO3C016147, MELO3C024716, MELO3C006529, MELO3C026227, MELO3C020926, MELO3C014540, MELO3C007931, MELO3C021709, MELO3C006468, MELO3C010146, MELO3C008269,
MELO3C026423, MELO3C002740, MELO3C013218, MELO3C014611, MELO3C023526, MELO3C007768, MELO3C000150, MELO3C003152, MELO3C007989, MELO3C026212, MELO3C012144, MELO3C008326, MELO3C009983, MELO3C011906, MELO3C003979, MELO3C019506, MELO3C003035, MELO3C025091, MELO3C023544, MELO3C016475, MELO3C008876, MELO3C009839, MELO3C008219, MELO3C012754, MELO3C015994,
MELO3C007355, MELO3C014774, MELO3C021418, MELO3C017659, MELO3C018326, MELO3C002823, MELO3C025110, MELO3C025145, MELO3C010937, MELO3C004131, MELO3C006317, MELO3C002661, MELO3C000177, MELO3C011433, MELO3C014526, MELO3C013883, MELO3C016717, MELO3C016563, MELO3C012015, MELO3C002356, MELO3C023317, MELO3C013629, MELO3C023135, MELO3C003731, MELO3C025646,
MELO3C016784, MELO3C007517, MELO3C006882, MELO3C008426, MELO3C005194, MELO3C003480, MELO3C025288, MELO3C013347, MELO3C007772, MELO3C003155, MELO3C003761, MELO3C002082, MELO3C015478, MELO3C001951, MELO3C009458, MELO3C008224, MELO3C007100, MELO3C004579, MELO3C018687, MELO3C019089, MELO3C006287, MELO3C006808, MELO3C021840, MELO3C005778, MELO3C003868,
MELO3C013372, MELO3C015284, MELO3C007212, MELO3C004901, MELO3C016889, MELO3C022853, MELO3C021416, MELO3C021537, MELO3C009716, MELO3C020598, MELO3C001134, MELO3C014399, MELO3C020652, MELO3C004663, MELO3C016824, MELO3C009419, MELO3C013278, MELO3C026514, MELO3C017042, MELO3C022382, MELO3C005122, MELO3C017457, MELO3C025385, MELO3C009731, MELO3C024372,
MELO3C005483, MELO3C014883, MELO3C006619, MELO3C016413, MELO3C021630, MELO3C016817, MELO3C008836, MELO3C026161, MELO3C017093, MELO3C026597, MELO3C017658, MELO3C023279, MELO3C003975, MELO3C022631, MELO3C009969, MELO3C010911, MELO3C013100, MELO3C021193, MELO3C020630, MELO3C011233, MELO3C002582, MELO3C021058, MELO3C023918, MELO3C019788, MELO3C003450,
MELO3C005804, MELO3C002746, MELO3C007319, MELO3C002784, MELO3C004787, MELO3C003865, MELO3C006588, MELO3C004289, MELO3C005250, MELO3C012855, MELO3C008535, MELO3C006760, MELO3C026180, MELO3C006608, MELO3C025411, MELO3C003101, MELO3C005805, MELO3C010189, MELO3C002642, MELO3C003122, MELO3C000920, MELO3C001828, MELO3C006067, MELO3C004409, MELO3C006727,
MELO3C015343, MELO3C019075, MELO3C025277, MELO3C022755, MELO3C008804, MELO3C014296, MELO3C017204, MELO3C022847, MELO3C020987, MELO3C006725, MELO3C007617, MELO3C025410, MELO3C009235, MELO3C022005, MELO3C023329, MELO3C022155, MELO3C010487, MELO3C004444, MELO3C006463, MELO3C023466, MELO3C018410, MELO3C019889, MELO3C004785, MELO3C026534, MELO3C002749,
MELO3C020563, MELO3C010154, MELO3C003671, MELO3C018562, MELO3C012597, MELO3C005491, MELO3C000922, MELO3C005829, MELO3C019548, MELO3C026084, MELO3C014760, MELO3C007915, MELO3C022714, MELO3C014107, MELO3C017273, MELO3C014858, MELO3C020771, MELO3C012082, MELO3C018103, MELO3C015139, MELO3C024388, MELO3C019913, MELO3C019725, MELO3C024936, MELO3C020520,
MELO3C007623, MELO3C019505, MELO3C019464, MELO3C006782, MELO3C004295, MELO3C020673, MELO3C023258, MELO3C019249, MELO3C016335, MELO3C004353, MELO3C008548, MELO3C025477, MELO3C011313, MELO3C015926, MELO3C017991, MELO3C010681, MELO3C006122, MELO3C016231, MELO3C017482, MELO3C002962, MELO3C014816, MELO3C025029, MELO3C025710, MELO3C010217, MELO3C027061,
MELO3C011604, MELO3C000038, MELO3C017292, MELO3C020617, MELO3C001196, MELO3C017685, MELO3C003256, MELO3C011210, MELO3C009004, MELO3C017953, MELO3C017102, MELO3C012036, MELO3C017357, MELO3C014707, MELO3C019760, MELO3C012478, MELO3C024304, MELO3C009934, MELO3C011292, MELO3C026585, MELO3C004898, MELO3C014236, MELO3C012677, MELO3C021942, MELO3C014005,
MELO3C014571, MELO3C018989, MELO3C018365, MELO3C000395, MELO3C010840, MELO3C024754, MELO3C002617, MELO3C007027, MELO3C000116, MELO3C020942, MELO3C023722, MELO3C025865, MELO3C019565, MELO3C011261, MELO3C013676, MELO3C007549, MELO3C010782, MELO3C021635, MELO3C020206, MELO3C022095, MELO3C014177, MELO3C002251, MELO3C025189, MELO3C004623, MELO3C006452,
MELO3C021513, MELO3C018241, MELO3C017172, MELO3C005927, MELO3C013717, MELO3C015189, MELO3C008589, MELO3C026961, MELO3C007509, MELO3C007832, MELO3C008902, MELO3C011550, MELO3C023025, MELO3C009334, MELO3C014245, MELO3C021732, MELO3C005046, MELO3C021083, MELO3C008596, MELO3C006785, MELO3C011686, MELO3C023241, MELO3C002631, MELO3C013872, MELO3C011410,
MELO3C015768, MELO3C013293, MELO3C007445, MELO3C001330, MELO3C002796, MELO3C022924, MELO3C019269, MELO3C023214, MELO3C007647, MELO3C008041, MELO3C021505, MELO3C005531, MELO3C023866, MELO3C017325, MELO3C020038, MELO3C008009, MELO3C024444, MELO3C008428, MELO3C016698, MELO3C003404, MELO3C005928, MELO3C003755, MELO3C025306, MELO3C015633, MELO3C017514,
MELO3C018350, MELO3C003881, MELO3C021173, MELO3C026204, MELO3C024997, MELO3C025384, MELO3C022066, MELO3C008137, MELO3C000858, MELO3C010033, MELO3C019947, MELO3C004432, MELO3C007699, MELO3C025184, MELO3C010215, MELO3C008961, MELO3C007500, MELO3C020624, MELO3C019319, MELO3C001950, MELO3C007443, MELO3C018089, MELO3C002627, MELO3C006974, MELO3C021805,
MELO3C005820, MELO3C007642, MELO3C007234, MELO3C020683, MELO3C026740, MELO3C005908, MELO3C016908, MELO3C000174, MELO3C007272, MELO3C014413, MELO3C012226, MELO3C026485, MELO3C017286, MELO3C026938, MELO3C016230, MELO3C025328, MELO3C018914, MELO3C009219, MELO3C023264, MELO3C022315, MELO3C011640, MELO3C011897, MELO3C021554, MELO3C021863, MELO3C014646,
MELO3C013787, MELO3C011251, MELO3C025934, MELO3C012034, MELO3C003438, MELO3C017256, MELO3C013362, MELO3C011107, MELO3C008356, MELO3C009294, MELO3C009541, MELO3C009990, MELO3C024496, MELO3C025413, MELO3C013163, MELO3C002984, MELO3C025940, MELO3C014980, MELO3C005204, MELO3C025054, MELO3C003575, MELO3C023490, MELO3C018380, MELO3C021463, MELO3C008636,
MELO3C014584, MELO3C013793, MELO3C013226, MELO3C006298, MELO3C003097, MELO3C026510, MELO3C004666, MELO3C012238, MELO3C011154, MELO3C016485, MELO3C026188, MELO3C017222, MELO3C002922, MELO3C025082, MELO3C025784, MELO3C000885, MELO3C022264, MELO3C023818, MELO3C023022, MELO3C011632, MELO3C011535, MELO3C001545, MELO3C013583, MELO3C021080, MELO3C002434,
MELO3C023445, MELO3C023033, MELO3C020321, MELO3C018971, MELO3C006469, MELO3C014701, MELO3C000430, MELO3C008896, MELO3C005502, MELO3C017877, MELO3C015963, MELO3C004072, MELO3C008847, MELO3C005310, MELO3C022065, MELO3C016074, MELO3C019745, MELO3C002060, MELO3C021057, MELO3C025322, MELO3C013921, MELO3C017005, MELO3C022793, MELO3C027270, MELO3C007149,
MELO3C026230, MELO3C018898, MELO3C011728, MELO3C026034, MELO3C010550, MELO3C006505, MELO3C004539, MELO3C012154, MELO3C003318, MELO3C011041, MELO3C011127, MELO3C005281, MELO3C010979, MELO3C026706, MELO3C025786, MELO3C018614, MELO3C025116, MELO3C010666, MELO3C005871, MELO3C026621, MELO3C018988, MELO3C016046, MELO3C005562, MELO3C022404, MELO3C017663,
MELO3C002566, MELO3C006724, MELO3C020693, MELO3C017556, MELO3C002365, MELO3C010920, MELO3C022408, MELO3C007235, MELO3C025777, MELO3C023983, MELO3C015825, MELO3C011477, MELO3C017796, MELO3C002409, MELO3C020524, MELO3C001244, MELO3C020432, MELO3C014074, MELO3C011887, MELO3C017194, MELO3C001026, MELO3C003366, MELO3C009628, MELO3C023766, MELO3C023208,
MELO3C016716, MELO3C018346, MELO3C000290, MELO3C004760, MELO3C006245, MELO3C018483, MELO3C011494, MELO3C002227, MELO3C003197, MELO3C013618, MELO3C006340, MELO3C010524, MELO3C024720, MELO3C002989, MELO3C002768, MELO3C020943, MELO3C019668, MELO3C005458, MELO3C005357, MELO3C003834, MELO3C014556, MELO3C011014, MELO3C017015, MELO3C020207, MELO3C011316,
MELO3C004549, MELO3C002880, MELO3C004862, MELO3C006606, MELO3C018712, MELO3C013207, MELO3C012813, MELO3C026685, MELO3C027367, MELO3C008202, MELO3C018421, MELO3C009478, MELO3C002079, MELO3C005174, MELO3C023294, MELO3C017376, MELO3C012835, MELO3C020767, MELO3C003215, MELO3C021512, MELO3C020904, MELO3C020723, MELO3C003517, MELO3C023416, MELO3C000200,
MELO3C005733, MELO3C020932, MELO3C008010, MELO3C010695, MELO3C025774, MELO3C020880, MELO3C016989, MELO3C005628, MELO3C001040, MELO3C000497, MELO3C006450, MELO3C007559, MELO3C003528, MELO3C005937, MELO3C009690, MELO3C014366, MELO3C021182, MELO3C010102, MELO3C017926, MELO3C005383, MELO3C012290, MELO3C013575, MELO3C012824, MELO3C025287, MELO3C017449,
MELO3C021791, MELO3C011677, MELO3C005605, MELO3C025758, MELO3C000072, MELO3C014968, MELO3C021123, MELO3C002016, MELO3C018370, MELO3C025196, MELO3C004845, MELO3C013973, MELO3C011556, MELO3C009920, MELO3C003473, MELO3C012983, MELO3C012002, MELO3C016091, MELO3C019399, MELO3C017766, MELO3C006270, MELO3C012194, MELO3C019611, MELO3C003600, MELO3C020975,
MELO3C002575, MELO3C005492, MELO3C003730, MELO3C020876, MELO3C015726, MELO3C018717, MELO3C006638, MELO3C022669, MELO3C006031, MELO3C009874, MELO3C007301, MELO3C016701, MELO3C021001, MELO3C019503, MELO3C016516, MELO3C026689, MELO3C023126, MELO3C020620, MELO3C016998, MELO3C009424, MELO3C003449, MELO3C008806, MELO3C009220, MELO3C024431, MELO3C022291,
MELO3C013329, MELO3C018011, MELO3C002834, MELO3C008039, MELO3C015240, MELO3C023441, MELO3C024254, MELO3C018149, MELO3C011189, MELO3C010623, MELO3C005335, MELO3C014803, MELO3C009805, MELO3C024021, MELO3C007807, MELO3C017968, MELO3C014819, MELO3C007701, MELO3C020705, MELO3C009715, MELO3C012216, MELO3C026285, MELO3C004286, MELO3C021876, MELO3C022394,
MELO3C009160, MELO3C009418, MELO3C021909, MELO3C017655, MELO3C002230, MELO3C024603, MELO3C015890, MELO3C010703, MELO3C011450, MELO3C010642, MELO3C014793, MELO3C020872, MELO3C022085, MELO3C002263, MELO3C002551, MELO3C012871, MELO3C023764, MELO3C026482, MELO3C014895, MELO3C006002, MELO3C013968, MELO3C025445, MELO3C005001, MELO3C007591, MELO3C006550,
MELO3C001663, MELO3C003390, MELO3C024059, MELO3C020474, MELO3C002332, MELO3C019831, MELO3C021851, MELO3C022660, MELO3C011673, MELO3C002928, MELO3C008669, MELO3C016079, MELO3C021992, MELO3C019035, MELO3C017670, MELO3C015792, MELO3C014329, MELO3C012170, MELO3C025714, MELO3C025870, MELO3C020346, MELO3C007770, MELO3C011726, MELO3C012209, MELO3C024216,
MELO3C018540, MELO3C005795, MELO3C016531, MELO3C008515, MELO3C008705, MELO3C020134, MELO3C009629, MELO3C023004, MELO3C008713, MELO3C020885, MELO3C022509, MELO3C015870, MELO3C023147, MELO3C010388, MELO3C015118, MELO3C002351, MELO3C021374, MELO3C015268, MELO3C007294, MELO3C012498, MELO3C026932, MELO3C003186, MELO3C007554, MELO3C011500, MELO3C004390,
MELO3C009784, MELO3C016182, MELO3C017682, MELO3C008114, MELO3C026746, MELO3C006209, MELO3C022255, MELO3C021285, MELO3C001249, MELO3C014806, MELO3C007041, MELO3C002515, MELO3C006020, MELO3C014864, MELO3C012077, MELO3C009528, MELO3C025205, MELO3C014764, MELO3C013673, MELO3C012008, MELO3C022442, MELO3C026725, MELO3C011970, MELO3C013577, MELO3C021573,
MELO3C027122, MELO3C022316, MELO3C011315, MELO3C012323, MELO3C022928, MELO3C011783, MELO3C011265, MELO3C020764, MELO3C006189, MELO3C011467, MELO3C026355, MELO3C021360, MELO3C001964, MELO3C024270, MELO3C003880, MELO3C021496, MELO3C021718, MELO3C004951, MELO3C008275, MELO3C009568, MELO3C020856, MELO3C026954, MELO3C011469, MELO3C003209, MELO3C017115,
MELO3C022658, MELO3C007609, MELO3C006615, MELO3C025142, MELO3C026088, MELO3C021870, MELO3C022608, MELO3C011158, MELO3C013923, MELO3C005594, MELO3C021812, MELO3C009800, MELO3C016955, MELO3C004706, MELO3C021858, MELO3C013155, MELO3C009770, MELO3C012825, MELO3C013263, MELO3C021008, MELO3C027393, MELO3C024827, MELO3C017586, MELO3C012252, MELO3C001239,
MELO3C004575, MELO3C008120, MELO3C004646, MELO3C011375, MELO3C002681, MELO3C008729, MELO3C019841, MELO3C005221, MELO3C016337, MELO3C007890, MELO3C015416, MELO3C011066, MELO3C004146, MELO3C019544, MELO3C007819, MELO3C003138, MELO3C013808, MELO3C017944, MELO3C016831, MELO3C011552, MELO3C013956, MELO3C015412, MELO3C022941, MELO3C012108, MELO3C016270

Regulon: MELO3C005239 targets
